# Wnt signaling pathway - Trichoplusia ni (cabbage looper)
KEGG pathway tnl04310
Organism: Trichoplusia ni (cabbage looper) (Eukaryotes > Animals > Insects > Lepidoptera)
Derived from the reference map by orthology, which does not show that the pathway is active here.
Class: Environmental Information Processing > Signal transduction

Wnt proteins are secreted morphogens that are required for basic developmental processes, such as cell-fate specification, progenitor-cell proliferation and the control of asymmetric cell division, in many different species and organs. There are at least three different Wnt pathways: the canonical pathway, the planar cell polarity (PCP) pathway and the Wnt/Ca2+ pathway. In the canonical Wnt pathway, the major effect of Wnt ligand binding to its receptor is the stabilization of cytoplasmic beta-catenin through inhibition of the bea-catenin degradation complex. Beta-catenin is then free to enter the nucleus and activate Wnt-regulated genes through its interaction with TCF (T-cell factor) family transcription factors and concomitant recruitment of coactivators. Planar cell polarity (PCP) signaling leads to the activation of the small GTPases RHOA (RAS homologue gene-family member A) and RAC1, which activate the stress kinase JNK (Jun N-terminal kinase) and ROCK (RHO-associated coiled-coil-containing protein kinase 1) and leads to remodelling of the cytoskeleton and changes in cell adhesion and motility. WNT-Ca2+ signalling is mediated through G proteins and phospholipases and leads to transient increases in cytoplasmic free calcium that subsequently activate the kinase PKC (protein kinase C) and CAMKII (calcium calmodulin mediated kinase II) and the phosphatase calcineurin.

Interactions and regulation (reference wiring, genes placed by orthology):
por activates Wnt6 group (Wnt6, Wnt2, Wnt4, wg, 113499194 [WNT4], 113496093 [WNT5], 113501321 [WNT10], 113492733 [WNT11]).
Wnt6 group activates fz4 group (fz4, fz2, fz, 113503892 [FZD9_10]) and arr.
arr binds fz4 group.
fz4 group acts indirectly on 113507914 [DVL]/113507920 [DVL].
113507914 [DVL]/113507920 [DVL] inhibits sgg.
113507914 [DVL]/113507920 [DVL] binds CkIIalpha/CkIIbeta.
sgg inhibits arm by phosphorylation.
arm activates pan.
pan induces expression of Myc, Jra and cycD/113508047 [CCND3].
Notum inhibits Wnt6 group.
Pka-C1 group (Pka-C1, 113501435 [PKA], 113506804 [PKA], 113506877 [PKA], 113508440 [PKA]) binds Psn/113506695 [PSEN1].
Pka-C1 group inhibits sgg.
Pka-C1 group phosphorylates arm.
Psn/113506695 [PSEN1] activates arm.
113494684 [CSNK1A]/113507224 [CSNK1A] binds Axn and arm.
Axn binds dco, 113507914 [DVL]/113507920 [DVL], sgg, 113493222 [APC] and arm.
113493222 [APC] binds arm and 113507914 [DVL]/113507920 [DVL].
113505227 [LZTS2] inhibits arm.
113505551 [MAP3K7]/113507732 [MAP3K7] phosphorylates nmo.
nmo inhibits pan by phosphorylation.
pont binds pan and arm.
Med activates pan.
nej binds pan.
shf/113501784 [WIF1] inhibits Wnt6 group.
113499106 [BAMBI] activates arr and fz4 group by binding.
113499106 [BAMBI] activates 113507914 [DVL]/113507920 [DVL].
nkd activates 113507914 [DVL]/113507920 [DVL].
nkd inhibits 113507914 [DVL]/113507920 [DVL].
113507914 [DVL]/113507920 [DVL] acts indirectly on RhoL/Mtl/113494689 [RAC1].
113507914 [DVL]/113507920 [DVL] binds Vang and esn.
esn binds Vang.
RhoL/Mtl/113494689 [RAC1] activates bsk.
p53 acts indirectly on 113492044 [SIAH1]/113496975 [SIAH1]/113504392 [SIAH1].
113492044 [SIAH1]/113496975 [SIAH1]/113504392 [SIAH1] binds 113492383 [CACYBP]/113507780 [CACYBP] and arm.
113492383 [CACYBP]/113507780 [CACYBP] binds SkpA.
SkpA binds ebi.
ebi binds 113493222 [APC].
ebi ubiquitinates arm.
113493222 [APC] binds SkpA.
slmb ubiquitinates arm.
slmb binds SkpA.
SkpA binds Cul1.
Cul1 binds Roc1a.
CtBP inhibits pan.
Gro/113503380 [GRO] inhibits pan.
p120ctn inhibits pan.
Rho1 acts indirectly on bsk.
Rho1 dissociates from DAAM.
DAAM binds 113507914 [DVL]/113507920 [DVL].
113492733 [WNT11] activates fz4 group.
fz4 group binds dlp, Ror/113501201 [ROR1] and dnt/113496864 [RYK].
113496093 [WNT5] activates fz4 group.
fz4 group acts indirectly on Plc21C/norpA.
Plc21C/norpA is linked to CaMKII, Cna/CanB and Pkc53E via Calcium cation.

Genes:
por (113492516): protein-serine O-palmitoleoyltransferase porcupine [K00181; EC 2.3.1.250]
wg (113501240): protein Wnt-1 isoform X1 [K03209]
113499194: protein Wnt-1-like isoform X1 [K00408]
113496093: protein Wnt-5b-like [K00444]
Wnt6 (113501221): protein Wnt-6-like [K00445]
Wnt2 (113506522): protein Wnt-2-like [K00572]
Wnt4 (113501290): protein Wnt-4 [K01064]
113501321: protein Wnt-10a-like [K01357]
113492733: protein Wnt-11-like [K01384]
Notum (113497964): palmitoleoyl-protein carboxylesterase NOTUM [K19882; EC 3.1.1.98]
113501784: protein shifted-like isoform X1 [K01691]
shf (113502155): protein shifted isoform X1 [K01691]
dally (113492872): division abnormally delayed protein [K02306]
113503112: lutropin-choriogonadotropic hormone receptor-like [K08399]
fz (113500972): frizzled-7-B-like [K02432]
fz4 (113509010): frizzled-4 [K02354]
fz2 (113498219): frizzled-2 isoform X1 [K02375]
113503892: frizzled-10-like [K02842]
arr (113501900): low-density lipoprotein receptor-related protein 6 [K03068]
113499106: BMP and activin membrane-bound inhibitor homolog isoform X1 [K10162]
dco (113492141): casein kinase I [K08960; EC 2.7.11.1]
113507914: LOW QUALITY PROTEIN: segment polarity protein dishevelled homolog DVL-3-like [K02353]
113507920: LOW QUALITY PROTEIN: segment polarity protein dishevelled homolog DVL-3-like [K02353]
CkIIalpha (113496312): casein kinase II subunit alpha isoform X1 [K03097; EC 2.7.11.1]
CkIIbeta (113494598): casein kinase II subunit beta [K03115]
nkd (113496367): protein naked cuticle homolog [K03213]
sgg (113496083): glycogen synthase kinase-3 beta-like isoform X1 [K03083; EC 2.7.11.26]
arm (113504439): armadillo segment polarity protein isoform X1 [K02105]
Axn (113494741): axin [K02157]
113493222: adenomatous polyposis coli homolog [K02085]
113494684: uncharacterized protein LOC113494684 isoform X1 [K08957; EC 2.7.11.1]
113507224: casein kinase I-like isoform X1 [K08957; EC 2.7.11.1]
pan (113497924): protein pangolin, isoforms A/H/I/S isoform X1 [K04491]
113505227: leucine zipper putative tumor suppressor 2 homolog isoform X1 [K26471]
CtBP (113507175): C-terminal-binding protein [K04496; EC 1.1.1.428]
113503380: protein groucho-like isoform X1 [K04497]
Gro (113503535): LOW QUALITY PROTEIN: protein groucho-like [K04497]
p120ctn (113498308): catenin delta-2 isoform X1 [K23491]
nej (113501652): CREB-binding protein [K04498; EC 2.3.1.48]
pont (113495045): ruvB-like helicase 1 [K04499; EC 5.6.2.4]
Med (113499255): mothers against decapentaplegic homolog 4 isoform X1 [K04501]
Smox (113500333): mothers against decapentaplegic homolog 3 [K23605]
113505551: mitogen-activated protein kinase kinase kinase 7-like [K04427; EC 2.7.11.25]
113507732: LOW QUALITY PROTEIN: mitogen-activated protein kinase kinase kinase 7-like [K04427; EC 2.7.11.25]
nmo (113491771): serine/threonine-protein kinase NLK isoform X1 [K04468; EC 2.7.11.24]
Myc (113497786): myc proto-oncogene protein [K04377]
Jra (113505301): transcription factor jun-D [K04448]
cycD (113508375): G1/S-specific cyclin-D2-like [K10151]
113508047: G1/S-specific cyclin-D3 [K10152]
113506695: presenilin homolog isoform X1 [K04505; EC 3.4.23.-]
Psn (113506733): presenilin homolog isoform X1 [K04505; EC 3.4.23.-]
113501435: cAMP-dependent protein kinase catalytic subunit alpha-like [K04345; EC 2.7.11.11]
Pka-C1 (113505229): cAMP-dependent protein kinase catalytic subunit [K04345; EC 2.7.11.11]
113506804: cAMP-dependent protein kinase catalytic subunit [K04345; EC 2.7.11.11]
113506877: cAMP-dependent protein kinase catalytic subunit alpha-like [K04345; EC 2.7.11.11]
113508440: cAMP-dependent protein kinase catalytic subunit-like [K04345; EC 2.7.11.11]
p53 (113502856): cellular tumor antigen p53 [K04451]
113492044: LOW QUALITY PROTEIN: E3 ubiquitin-protein ligase siah-1-like [K04506; EC 2.3.2.27]
113496975: putative E3 ubiquitin-protein ligase SINAT1 [K04506; EC 2.3.2.27]
113504392: E3 ubiquitin-protein ligase SIAH1-like [K04506; EC 2.3.2.27]
113492383: calcyclin-binding protein-like [K04507]
113507780: calcyclin-binding protein-like [K04507]
SkpA (113508299): S-phase kinase-associated protein 1 [K03094]
ebi (113492719): F-box-like/WD repeat-containing protein TBL1XR1 [K04508]
slmb (113492310): beta-TrCP [K03362]
Cul1 (113504289): cullin-1 [K03347]
Roc1a (113508302): RING-box protein 1A [K03868; EC 2.3.2.32]
stan (113502328): protocadherin-like wing polarity protein stan [K04600]
Vang (113500056): vang-like protein 1 [K04510]
esn (113501939): protein prickle-like isoform X1 [K04511]
dgo (113503901): ankycorbin [K21435]
DAAM (113503848): disheveled-associated activator of morphogenesis 1 isoform X1 [K04512]
Rho1 (113503427): ras-like GTP-binding protein Rho1 isoform X1 [K04513]
RhoL (113492716): ras-like GTP-binding protein RhoL [K04392]
113494689: ras-related protein Rac1 [K04392]
Mtl (113505956): ras-related C3 botulinum toxin substrate 1 [K04392]
bsk (113503670): stress-activated protein kinase JNK isoform X1 [K04440; EC 2.7.11.24]
dlp (113493053): glypican-6 [K08110]
Ror (113497147): tyrosine-protein kinase transmembrane receptor Ror [K05122; EC 2.7.10.1]
113501201: tyrosine-protein kinase transmembrane receptor Ror-like isoform X1 [K05122; EC 2.7.10.1]
113496864: tyrosine-protein kinase RYK-like [K05128; EC 2.7.10.1]
dnt (113496977): tyrosine-protein kinase Drl [K05128; EC 2.7.10.1]
Plc21C (113497125): 1-phosphatidylinositol 4,5-bisphosphate phosphodiesterase classes I and II [K05858; EC 3.1.4.11]
norpA (113503987): 1-phosphatidylinositol 4,5-bisphosphate phosphodiesterase isoform X1 [K05858; EC 3.1.4.11]
CaMKII (113502491): calcium/calmodulin-dependent protein kinase type II alpha chain [K04515; EC 2.7.11.17]
Cna (113506972): serine/threonine-protein phosphatase 2B catalytic subunit 3-like [K04348; EC 3.1.3.16]
CanB (113496220): calcineurin subunit [K06268]
Pkc53E (113499018): protein kinase C, brain isozyme isoform X1 [K02677; EC 2.7.11.13]
